Organism: Vibrio ouci. Proteins placed by automatic annotation (unreviewed entries).

Member: N-acetylglucosamine kinase (EC 2.7.1.59). Genes: nagK (ELS82_06620, A0A4Y8WHP0)
  N-acetyl-D-glucosamine + ATP = N-acetyl-D-glucosamine 6-phosphate + ADP + H(+) [RHEA:17417]
Member: anhydro-N-acetylmuramic acid kinase (EC 2.7.1.170). Genes: anmK (ELS82_13745, A0A4Y8WFB0)
  1,6-anhydro-N-acetyl-beta-muramate + ATP + H2O = N-acetyl-D-muramate 6-phosphate + ADP + H(+) [RHEA:24952]
Member: N-acetylmuramic acid 6-phosphate etherase (EC 4.2.1.126). Genes: murQ (ELS82_13750, A0A4Y8WDH2)
  N-acetyl-D-muramate 6-phosphate + H2O = N-acetyl-D-glucosamine 6-phosphate + (R)-lactate [RHEA:26410]
Member: UDP-N-acetylmuramate L-alanyl-gamma-D-glutamyl-meso-2,6-diaminoheptanedioate ligase (EC 6.3.2.45). Genes: mpl (ELS82_08240, A0A4Y8WHM7)
  UDP-N-acetyl-alpha-D-muramate + L-alanyl-gamma-D-glutamyl-meso-2,6-diaminopimelate + ATP = UDP-N-acetyl-alpha-D-muramoyl-L-alanyl-gamma-D-glutamyl-meso-2,6-diaminopimelate + ADP + phosphate + H(+) [RHEA:29563]
Other members. Genes: nagZ (ELS82_13740, A0A4Y8WDE9)

Pathway: peptidoglycan recycling (cell wall biogenesis) in Vibrio ouci.
